A KEGG organism pathway
Organism: Mycolicibacterium celeriflavum (Prokaryotes > Bacteria > Actinomycetota > Mycolicibacterium)
Projected from a reference pathway through KEGG orthologs, so not all of it need apply to this organism.
Only part of this genome's gene assignments is listed here.

Reactions:
- di-trans,poly-cis-Undecaprenyl diphosphate => di-trans,poly-cis-Undecaprenyl phosphate. di-trans,poly-cis-Undecaprenyl diphosphate + H2O <=> di-trans,poly-cis-Undecaprenyl phosphate + Orthophosphate (R05627, EC 3.6.1.27). Catalysed by undecaprenyl-diphosphatase: uppP (MCEL_04940).
- UDP-N-acetyl-D-glucosamine + di-trans,poly-cis-Undecaprenyl phosphate => N-Acetyl-alpha-D-glucosaminyl-diphospho-ditrans,octacis-undecaprenol. UDP-N-acetyl-D-glucosamine + di-trans,poly-cis-Undecaprenyl phosphate <=> N-Acetyl-alpha-D-glucosaminyl-diphospho-ditrans,octacis-undecaprenol + UMP (R12859, EC 2.7.8.33). Catalysed by UDP-GlcNAc:undecaprenyl-phosphate/decaprenyl-phosphate GlcNAc-1-phosphate transferase: wecA (MCEL_46410).

The pathway described above: Teichoic acid biosynthesis - Mycolicibacterium celeriflavum
KEGG pathway mcee00552
Class: Metabolism > Glycan biosynthesis and metabolism

Teichoic acids (TAs) are a class of cell surface glycopolymers found in the cell wall of Gram-positive bacteria. They are anionic polymers consisting of glycerol phosphate (GroP) or ribitol phosphate (RboP) repeat units linked by phosphodiester bonds. There are two types of teichoic acids: wall teichoic acid (WTA), which is attached to peptidoglycan by a disaccharide linkage unit, and lipoteichoic acid (LTA), which is attached to the plasma membrane by the Glc-DAG anchor. The repat units of both WTA and LTA may further be modified by glycosyl residues and/or D-alanine esters, generating structural variations.
